One subsystem of Gemmobacter-aquarius (paromita98/RECONSTRUCTION-OF-GENOME-SCALE-METABOLIC-MODEL), a genome-scale metabolic model of Paragemmobacter aquarius: 3 reactions.

1. Allantoin amidohydrolase, EC 3.5.2.5
   H2O + Allantoin => Allantoate  (cytosol)

2. Allantoin amidohydrolase, EC 3.5.2.5
   H2O + (R)-Allantoin => Allantoate  (cytosol)

3. (S)(+)-Allantoin amidohydrolase, EC 3.5.2.5
   H2O + (S)-(+)-allantoin => Allantoate  (cytosol)

Subsystem: allantoin degradation to ureidoglycolate I (urea producing)